16S rRNA modification in Beutenbergia cavernae DSM 12333

Genome GCF_000023105.1 (Actinomycetota); 10 of 16 orthologous groups present.

- RsmA, 16S rRNA A1518 and A1519 N6-dimethyltransferase RsmA/KsgA/DIM1 (COG0030; EC 2.1.1.182): BCAV_RS04905 (WP_050761812.1, 299 aa), BCAV_RS08255 (WP_015882135.1, 242 aa), BCAV_RS09690 (WP_015882419.1, 196 aa), BCAV_RS18410 (WP_015884131.1, 266 aa)
- RsmB, 16S rRNA C967 or C1407 C5-methylase, RsmB/RsmF family (COG0144; EC 2.1.1.176): BCAV_RS10345 (WP_015882544.1, 480 aa)
- RsmC, 16S rRNA G1207 or 23S rRNA G1835 methylase RsmC/RlmG (COG2813; EC 2.1.1.172;EC 2.1.1.174): BCAV_RS12270 (WP_015882927.1, 203 aa)
- RsmD, 16S rRNA G966 N2-methylase RsmD (COG0742; EC 2.1.1.171): BCAV_RS08075 (WP_015882100.1, 187 aa)
- RsmG, 16S rRNA G527 N7-methylase RsmG (COG0357; EC 2.1.1.170): BCAV_RS21240 (WP_015884695.1, 212 aa)
- RmsH, 16S rRNA C1402 N4-methylase RsmH (COG0275; EC 2.1.1.199): BCAV_RS12175 (WP_015882908.1, 333 aa)
- RsmI, 16S rRNA C1402 (ribose-2'-O) methylase RsmI (COG0313; EC 2.1.1.198): BCAV_RS04785 (WP_012725992.1, 321 aa)
- RimM, 16S rRNA maturation factor RimM (COG0806): BCAV_RS12780 (WP_015883025.1, 182 aa)
- RsuA, 16S rRNA U516 or 23S rRNA U2605 pseudouridylate synthase RsuA (COG1187; EC 5.4.99.19): BCAV_RS10845 (WP_015882645.1, 245 aa)
- YbeY, 16S rRNA maturation RNase YbeY (COG0319): BCAV_RS08820 (WP_015882247.1, 150 aa)
Not found in this genome: RsmE (COG1385), IMP4 (COG2136), Nop10 (COG2260), Tsr3 (COG2042), GAR1 (COG3277), RlmE (COG0293)
